Oxidative phosphorylation in Microbispora bryophytorum

Class: Energy metabolism. Proteins placed by automatic annotation (unreviewed entries).

Member: cytochrome-c oxidase (EC 7.1.1.9). Genes: ctaD1 (GCM10011574_28870, A0A8H9GYV8), ctaD1 (GCM10011574_54740, A0A8H9LIU1)
  4 Fe(II)-[cytochrome c] + O2 + 8 H(+)(in) = 4 Fe(III)-[cytochrome c] + 2 H2O + 4 H(+)(out) [RHEA:11436]
